DUMP biosynthesis in Segnochrobactrum spirostomi

Class: Pyrimidine metabolism. Proteins placed by automatic annotation (unreviewed entries).

Sub-pathway: dUMP from dCTP (dUTP route)
Step 2 of 2: dUTP diphosphatase (EC 3.6.1.23). Genes: dut (F0357_11310, A0A6A7Y6N8)
  dUTP + H2O = dUMP + diphosphate + H(+) [RHEA:10248]
